Putrescine biosynthesis via agmatine pathway in Pseudomonas graminis

Class: Amine and polyamine biosynthesis. Proteins placed by automatic annotation (unreviewed entries).

Sub-pathway: N-carbamoylputrescine from agmatine
Step 1 of 1: agmatine deiminase (EC 3.5.3.12). Genes: aguA (FX982_01756, A0A6M8ML17)
  agmatine + H2O = N-carbamoylputrescine + NH4(+) [RHEA:18037]
